Sesquiterpenoid and triterpenoid biosynthesis in Ralstonia solanacearum PSI07
Subsystem of Path2Models BMID000000141629, a genome-scale metabolic model of Ralstonia solanacearum PSI07. It holds 1 reaction.
The model assigns no subsystems; reactions are grouped by the KEGG pathway of their KEGG reaction, so a group may be only a fragment of its pathway. Arrows are two-way because the pipeline did not curate directions.

- H(+) + (2E,6E)-farnesal + NADPH <=> (2E,6E)-farnesol + NADP(+) in the intracellular. 2-trans,6-trans-farnesol:NADP+ 1-oxidoreductase (EC 1.1.1.216), no gene assigned.